Organism: Zea mays HP301
Source: MaizeGDB_E2P2_HP301 E2P2 pathway table (computationally predicted pathway/genome database)

Reactions in order:
1. MoO2-molybdopterin cofactor + L-cysteine + a reduced two electron carrier => thio-molybdenum cofactor + L-alanine + H2O + an oxidized electron carrier (EC 2.8.1.9)
   enzyme: molybdenum cofactor sulfurtransferase, encoded by Zm00027ab030920, Zm00027ab037900, Zm00027ab059140, Zm00027ab105250, Zm00027ab105260, Zm00027ab105270, Zm00027ab171770, Zm00027ab201650, Zm00027ab279280, Zm00027ab303000, Zm00027ab349900, Zm00027ab395110

Genes (12): Zm00027ab030920, Zm00027ab037900, Zm00027ab059140, Zm00027ab105250, Zm00027ab105260, Zm00027ab105270, Zm00027ab171770, Zm00027ab201650, Zm00027ab279280, Zm00027ab303000, Zm00027ab349900, Zm00027ab395110

Pathway name: thio-molybdenum cofactor biosynthesis

Identifier: PWY-5963
Synonyms: molybdenum cofactor (sulfide) biosynthesis
Pathway class: Cofactor, Carrier, and Vitamin Biosynthesis
Linked pathways: MoO2-molybdopterin cofactor -> molybdenum cofactor biosynthesis
Evidence in the reference record: experimental
References: PMID 11553608

Summary (from the reference record of this pathway):
General Background The transition element molybdenum (Mo) has been long known as an essential micronutrient across the kingdoms of plants, animals, fungi and bacteria. However, molybdate itself is catalytically inactive and, with the exception of bacterial nitrogenase, needs to be activated through complexation by a special cofactor. This molybdenum cofactor (moco) consists of a unique tricyclic pterin compound (molybdopterin) containing a Mo-binding and -coordinating dithiolene group. Moco finally binds to diverse apoproteins and confers activity to the resulting holoproteins ubiquitously involved in essential redox reactions in the global C-, N-, and S-cycles [PMID 11848841] [PMID 16307306]. Although molybdenum enzymes are found in all organism kingdoms only four enzymes have been reported in plants so far [PMID 12147719]. However, the importance of those enzymes is highlighted by the fact that unavailability of Mo, hence failure to complement the apoproteins with moco is lethal for the organism. Moco enzymes in plants are subdivided into two classes, assimilatory nitrate reductase (NADH) [PMID 3393528] and sulfite oxidase [PMID 11598126] originating from the dioxo-form of moco and xanthine dehydrogenase [PMID 14726515] and aldehyde oxidase / indole-3-acetaldehyde oxidase / abscisic aldehyde oxidase [PMID 11050171] that require the addition of a terminal inorganic sulfur to the Mo center (sulfo-form of moco) for enzymatic activity. The chemical nature and biosynthesis of moco has been investigated in detail in bacteria, e.g. [PMID 7836363, 8514783, 8514782, 1587808, 14761975]. The group of R.R. Mendel (TU Braunschweig) has considerably contributed to the corresponding research in plants which results have been summarized in several excellent reviews [PMID 16669776, 16784786, 12147719, 16234918, 9421926]. About This Pathway Plant enzymes such as aldehyde oxidase (AO) and xanthine dehydrogenase (XDH) depend on the sulfo-form of molybdenum cofactor (moco). The so called maturation of moco involves the addition of sulfur to the Mo center catalyzed by the moco sulfurase (ABA3) [PMID 11553608, 15561708]. This enzyme again is a two-domain protein that generates an enzyme-bound persulfide intermediate (ABA3-NifS domain) whereas the C-terminal domain is probably involved in recognizing target enzymes and posttranslational activation of ABA3 [PMID 11553608]. However, whether the sulfuration of moco is carried out before or after the insertion into the apoenzyme remains to be investigated.
